Transport, extracellular in Methyloceanibacter superfactus R 67175
Subsystem of EMBL GEMs Methyloceanibacter superfactus R 67175, a genome-scale metabolic model of Methyloceanibacter superfactus R 67175. It holds 26 reactions and 13 genes.
The model file names no subsystems; reactions are grouped by the subsystem or pathway that their identifiers have in BiGG, VMH, KEGG or MetaCyc, so a group may be only a fragment of its pathway.

1. Acetaldehyde reversible transport
   Acetaldehyde [extracellular space] <-> Acetaldehyde [cytosol]
   Genes: none (spontaneous)

2. L alanine reversible transport via proton symport
   L-Alanine [extracellular space] + H+ [extracellular space] <-> L-Alanine [cytosol] + H+ [cytosol]
   Genes: WP_069441018.1

3. Alanine-Sodium symporter
   L-Alanine [extracellular space] + Sodium [extracellular space] -> L-Alanine [cytosol] + Sodium [cytosol]
   Genes: WP_069441018.1

4. D arabinose reversible transport
   D Arabinose [extracellular space] <-> D Arabinose [cytosol]

5. ARGtiDF
   L-Arginine [extracellular space] <-> L-Arginine [cytosol]
   Genes: WP_069442910.1

6. Butyrate transport via proton symport, reversible
   Butyrate (n-C4:0) [extracellular space] + H+ [extracellular space] <-> Butyrate (n-C4:0) [cytosol] + H+ [cytosol]

7. Benzoate transport (diffusion)
   Benzoate [extracellular space] <-> Benzoate [cytosol]
   Genes: none (spontaneous)

8. Choline transport via proton symport
   Choline [extracellular space] + H+ [extracellular space] <-> Choline [cytosol] + H+ [cytosol]

9. CO2 transporter via diffusion
   CO2 [extracellular space] <-> CO2 [cytosol]
   Genes: none (spontaneous)

10. Glycine reversible transport via proton symport
   Glycine [extracellular space] + H+ [extracellular space] <-> Glycine [cytosol] + H+ [cytosol]
   Genes: WP_069441018.1

11. Guanine transport
   Guanine [extracellular space] <-> Guanine [cytosol]

12. H2O transport via diffusion
   H2O [extracellular space] <-> H2O [cytosol]
   Genes: none (spontaneous)

13. H2St
   Hydrogen sulfide [extracellular space] <-> Hydrogen sulfide [cytosol]
   Genes: none (spontaneous)

14. L-idonate transport via proton symport, reversible, EC 3.6.3
   H+ [extracellular space] + L-Idonate [extracellular space] <-> H+ [cytosol] + L-Idonate [cytosol]

15. Indole transport via proton symport, reversible
   H+ [extracellular space] + Indole [extracellular space] <-> H+ [cytosol] + Indole [cytosol]

16. Potassium reversible transport  via proton symport
   H+ [extracellular space] + Potassium [extracellular space] -> H+ [cytosol] + Potassium [cytosol]
   Genes: WP_069442257.1

17. LYStiDF
   L-Lysine [extracellular space] <-> L-Lysine [cytosol]
   Genes: WP_069442910.1

18. Sodium proton antiporter  HNA is 11
   Sodium [cytosol] + H+ [extracellular space] -> H+ [cytosol] + Sodium [extracellular space]
   Genes: WP_069442746.1 or WP_069442747.1 or WP_069442749.1 or WP_069442750.1 or WP_069442751.1 or WP_083239021.1

19. Ammonia reversible transport
   Ammonium [extracellular space] <-> Ammonium [cytosol]
   Genes: WP_083239000.1 (can also be spontaneous)

20. Nmntp
   H+ [extracellular space] + NMN [extracellular space] -> H+ [cytosol] + NMN [cytosol]

21. O2 transport  diffusion
   O2 [extracellular space] <-> O2 [cytosol]
   Genes: none (spontaneous)

22. Ornithine transport via diffusion
   Ornithine [extracellular space] <-> Ornithine [cytosol]
   Genes: WP_069442910.1

23. Phosphate reversible transport via symport
   H+ [extracellular space] + Phosphate [extracellular space] <-> H+ [cytosol] + Phosphate [cytosol]
   Genes: WP_069442567.1

24. L proline reversible transport via proton symport
   H+ [extracellular space] + L-Proline [extracellular space] <-> H+ [cytosol] + L-Proline [cytosol]
   Genes: WP_069442997.1

25. SO4t4 2
   2 Sodium [extracellular space] + Sulfate [extracellular space] -> 2 Sodium [cytosol] + Sulfate [cytosol]
   Genes: WP_069441473.1

26. Spermidine transport out via proton antiport
   Spermidine [cytosol] + H+ [extracellular space] -> H+ [cytosol] + Spermidine [extracellular space]

Genes: WP_069441018.1, WP_069442910.1, WP_069442257.1, WP_069442746.1, WP_069442747.1, WP_069442749.1, WP_069442750.1, WP_069442751.1, WP_083239021.1, WP_083239000.1, WP_069442567.1, WP_069442997.1, WP_069441473.1